A KEGG organism pathway
Organism: Haematospirillum jordaniae (Prokaryotes > Bacteria > Alphaproteobacteria > Haematospirillum)
Genes are placed on KEGG's reference pathway by orthology. The organism may not use every step.

[Reaction sequence 1]
Step 1: Propanoyl-CoA => (S)-Methylmalonyl-CoA. ATP + Propanoyl-CoA + HCO3- <=> ADP + Orthophosphate + (S)-Methylmalonyl-CoA (R01859, EC 6.4.1.3). Catalysed by propionyl-CoA carboxylase alpha subunit: AY555_08995; propionyl-CoA carboxylase beta subunit: AY555_09000.
Step 2: (S)-Methylmalonyl-CoA => (R)-Methylmalonyl-CoA. (R)-Methylmalonyl-CoA <=> (S)-Methylmalonyl-CoA (R02765, EC 5.1.99.1). Catalysed by methylmalonyl-CoA/ethylmalonyl-CoA epimerase: AY555_08675.
Step 3: (R)-Methylmalonyl-CoA <=> Succinyl-CoA (R00833, EC 5.4.99.2). Catalysed by methylmalonyl-CoA mutase: AY555_07355, AY555_07360.

[Reaction sequence 2 (genes listed for only part of it)]
Step 1: Acetyl-CoA => Acetoacetyl-CoA. 2 Acetyl-CoA <=> CoA + Acetoacetyl-CoA (R00238, EC 2.3.1.9). Catalysed by acetyl-CoA C-acetyltransferase: AY555_00765, AY555_01250, AY555_01905.
Step 2: Acetoacetyl-CoA => (R)-3-Hydroxybutanoyl-CoA. (R)-3-Hydroxybutanoyl-CoA + NADP+ <=> Acetoacetyl-CoA + NADPH + H+ (R01977, EC 1.1.1.36). Catalysed by acetoacetyl-CoA reductase: AY555_01910.
Step 3: (R)-3-Hydroxybutanoyl-CoA => Crotonoyl-CoA. (R)-3-Hydroxybutanoyl-CoA <=> Crotonoyl-CoA + H2O (R03027, EC 4.2.1.55). Catalysed by 3-hydroxybutyryl-CoA dehydratase: AY555_01840.
Step 4: Crotonoyl-CoA => (2S)-Ethylmalonyl-CoA. Reaction R09291. No gene is listed for this step.
Step 5: (2S)-Ethylmalonyl-CoA <=> (2R)-Ethylmalonyl-CoA (R09979, EC 5.1.99.1). Catalysed by methylmalonyl-CoA/ethylmalonyl-CoA epimerase: AY555_08675.
Step 6: (2R)-Ethylmalonyl-CoA => (2S)-Methylsuccinyl-CoA. Reaction R09292. No gene is listed for this step.
Step 7: (2S)-Methylsuccinyl-CoA => 2-Methylfumaryl-CoA. Reaction R09293. No gene is listed for this step.
Step 8: 2-Methylfumaryl-CoA => L-erythro-3-Methylmalyl-CoA. Reaction R05076. No gene is listed for this step.
Step 9: L-erythro-3-Methylmalyl-CoA => Propanoyl-CoA + Glyoxylate. Reaction R00934. No gene is listed for this step.
Step 10: Glyoxylate <=> L-Malyl-CoA. Reaction R00473. No gene is listed for this step.
Step 11: L-Malyl-CoA => (S)-Malate. Reaction R10612. No gene is listed for this step.
Step 12: From the product of step 9: Propanoyl-CoA => (S)-Methylmalonyl-CoA. Reaction R01859 (AY555_08995, AY555_09000), as in step 1 of reaction sequence 1.
Step 13: (S)-Methylmalonyl-CoA => (R)-Methylmalonyl-CoA. Reaction R02765 (AY555_08675), as in step 2 of reaction sequence 1.
Step 14: (R)-Methylmalonyl-CoA => Succinyl-CoA. Reaction R00833 (AY555_07355, AY555_07360), as in step 3 of reaction sequence 1.

[Reaction sequence 3 (genes listed for only part of it)]
Step 1: Acetyl-CoA + Oxaloacetate <=> Citrate. Citrate + CoA <=> Acetyl-CoA + H2O + Oxaloacetate (R00351, EC 2.3.3.1). Catalysed by citrate synthase: gltA (AY555_08945).
Step 2: Citrate <=> cis-Aconitate. Citrate <=> cis-Aconitate + H2O (R01325, EC 4.2.1.3). Catalysed by aconitate hydratase A / 2-methylisocitrate dehydratase: AY555_04600.
Step 3: cis-Aconitate <=> Isocitrate. Isocitrate <=> cis-Aconitate + H2O (R01900, EC 4.2.1.3). Catalysed by aconitate hydratase A / 2-methylisocitrate dehydratase: AY555_04600.
Step 4: Isocitrate => Glyoxylate. Reaction R00479. No gene is listed for this step.
Step 5: Acetyl-CoA + Glyoxylate => (S)-Malate. Reaction R00472 or R00473 then R10612. No gene is listed for this step.
Step 6: (S)-Malate <=> Oxaloacetate. (S)-Malate + NAD+ <=> Oxaloacetate + NADH + H+ (R00342, EC 1.1.1.37). Catalysed by malate dehydrogenase: AY555_04755.

[Further reactions]
* 2-Phosphoglycolate => Glycolate. 2-Phosphoglycolate + H2O <=> Glycolate + Orthophosphate (R01334, EC 3.1.3.18). Catalysed by phosphoglycolate phosphatase: AY555_00815, AY555_08300.
* Glycine => L-Serine. 5,10-Methylenetetrahydrofolate + Glycine + H2O <=> Tetrahydrofolate + L-Serine (R00945, EC 2.1.2.1). Catalysed by glycine hydroxymethyltransferase: glyA (AY555_08150).
* Hydroxypyruvate => D-Glycerate. D-Glycerate + NAD+ <=> Hydroxypyruvate + NADH + H+ (R01388, EC 1.1.1.26, 1.1.1.81). Catalysed by glyoxylate reductase: AY555_03985; glyoxylate/hydroxypyruvate reductase: AY555_06020.
* Hydroxypyruvate => D-Glycerate. D-Glycerate + NADP+ <=> Hydroxypyruvate + NADPH + H+ (R01392, EC 1.1.1.79, 1.1.1.81). Catalysed by glyoxylate/hydroxypyruvate reductase: AY555_06020.
* Glycine => Ammonia. Glycine + Tetrahydrofolate + NAD+ <=> 5,10-Methylenetetrahydrofolate + Ammonia + CO2 + NADH + H+ (R01221, EC 1.4.1.27). Catalysed by glycine cleavage system P protein (glycine dehydrogenase) subunit 1: AY555_02520; glycine cleavage system P protein (glycine dehydrogenase) subunit 2: AY555_02525; dihydrolipoyl dehydrogenase: AY555_04780, AY555_08090; glycine cleavage system T protein (aminomethyltransferase): gcvT (AY555_02510); glycine cleavage system H protein: AY555_02515.
* Glycolate <=> Glyoxylate. Glycolate + NADP+ <=> Glyoxylate + NADPH + H+ (R00465, EC 1.1.1.79). Catalysed by glyoxylate/hydroxypyruvate reductase: AY555_06020.
* Glycolate <=> Glyoxylate. Glycolate + NAD+ <=> Glyoxylate + NADH + H+ (R00717, EC 1.1.1.26). Catalysed by glyoxylate reductase: AY555_03985.
* L-Glutamate => L-Glutamine. ATP + L-Glutamate + Ammonia <=> ADP + Orthophosphate + L-Glutamine (R00253, EC 6.3.1.2). Catalysed by glutamine synthetase: AY555_07265, glnA (AY555_11255).
* Acetate => Acetyl-CoA. ATP + Acetate + CoA <=> AMP + Diphosphate + Acetyl-CoA (R00235, EC 6.2.1.1). Catalysed by acetyl-CoA synthetase: AY555_03205.
* 4-Hydroxy-2-oxoglutarate <=> Pyruvate + Glyoxylate (R00470, EC 4.1.3.42). Catalysed by 2-dehydro-3-deoxyphosphogluconate aldolase / (4S)-4-hydroxy-2-oxoglutarate aldolase: AY555_11205.
* N-Formylderivatives => Formate. 10-Formyltetrahydrofolate + H2O <=> Formate + Tetrahydrofolate (R00944, EC 3.5.1.10). Catalysed by formyltetrahydrofolate deformylase: AY555_05070.

The pathway described above: Glyoxylate and dicarboxylate metabolism - Haematospirillum jordaniae
KEGG pathway hjo00630
Class: Metabolism > Carbohydrate metabolism

[Modules complete in this genome]
* Propanoyl-CoA metabolism, propanoyl-CoA => succinyl-CoA (M00741)
* Glycine cleavage system (M00621)
